Amino Acid Metabolism in Lunatimonas lonarensis AK24
Subsystem of EMBL GEMs Lunatimonas lonarensis AK24, a genome-scale metabolic model of Lunatimonas lonarensis AK24. It holds 5 reactions and 3 genes.
The model file names no subsystems; reactions are grouped by the subsystem or pathway that their identifiers have in BiGG, VMH, KEGG or MetaCyc, so a group may be only a fragment of its pathway.

1. L-alanine dehydrogenase (ALAD_L), EC 1.4.1.1
   L-Alanine + H2O + NAD+ → H+ + NADH + Ammonium + Pyruvate  (cytosol)
   Genes: WP_010854439.1

2. Phenylacetate-CoA ligase (indoleacetate) (PACCOAL3)
   ATP + CoA + Indole 3 acetate → AMP + Diphosphate + S-2-(indol-3-yl)acetyl-CoA  (cytosol)

3. PUTA3, EC 1.2.1.88
   L-Glutamate 5-semialdehyde + H2O + NAD+ → L-Glutamate + 2 H+ + NADH  (cytosol)
   Genes: WP_035807097.1

4. Ornithine transacetylase (ORNTAC), EC 2.3.1.35
   N2-Acetyl-L-ornithine + L-Glutamate ⇌ N-Acetyl-L-glutamate + Ornithine  (cytosol)
   Genes: WP_010852664.1

5. Phosphoserine:homoserine phosphotransferase (STPT1)
   L-Homoserine + O-Phospho-L-serine → O-Phospho-L-homoserine + L-Serine  (cytosol)

Genes: WP_010854439.1, WP_010852664.1, WP_035807097.1